Organism: Halomicrobium mukohataei DSM 12286. Proteins placed by automatic annotation (unreviewed entries).

Sub-pathway: (S)-tetrahydrodipicolinate from L-aspartate
Step 1 of 4: aspartate kinase (EC 2.7.2.4). Genes: Hmuk_0758 (C7NZY1)
  L-aspartate + ATP = 4-phospho-L-aspartate + ADP [RHEA:23776]
Step 3 of 4: 4-hydroxy-tetrahydrodipicolinate synthase (EC 4.3.3.7). Genes: dapA (Hmuk_3171, C7P2G1)
  L-aspartate 4-semialdehyde + pyruvate = (2S,4S)-4-hydroxy-2,3,4,5-tetrahydrodipicolinate + H2O + H(+) [RHEA:34171]
Step 4 of 4: 4-hydroxy-tetrahydrodipicolinate reductase (EC 1.17.1.8). Genes: dapB (Hmuk_3170, C7P2G0)
  (S)-2,3,4,5-tetrahydrodipicolinate + NADP(+) + H2O = (2S,4S)-4-hydroxy-2,3,4,5-tetrahydrodipicolinate + NADPH + H(+) [RHEA:35331]
  (S)-2,3,4,5-tetrahydrodipicolinate + NAD(+) + H2O = (2S,4S)-4-hydroxy-2,3,4,5-tetrahydrodipicolinate + NADH + H(+) [RHEA:35323]

Sub-pathway: L-lysine from DL-2,6-diaminopimelate
Step 1 of 1: diaminopimelate decarboxylase (EC 4.1.1.20). Genes: lysA (Hmuk_3166, C7P2F6)
  meso-2,6-diaminopimelate + H(+) = L-lysine + CO2 [RHEA:15101]

Pathway: L-lysine biosynthesis via DAP pathway (amino-acid biosynthesis) in Halomicrobium mukohataei DSM 12286.
